A KEGG organism pathway
Organism: Flavobacteriaceae bacterium AU392 (Prokaryotes > Bacteria > Bacteroidota > unclassified Flavobacteriaceae)
Projected from a reference pathway through KEGG orthologs, so not all of it need apply to this organism.

[Reaction sequence 1]
1. Acetyl-CoA + Oxaloacetate <=> Citrate. Citrate + CoA <=> Acetyl-CoA + H2O + Oxaloacetate (R00351, EC 2.3.3.1). Catalysed by citrate synthase: D1817_04950.
2. Citrate <=> Isocitrate. Citrate <=> cis-Aconitate + H2O (R01325, EC 4.2.1.3). Catalysed by aconitate hydratase A / 2-methylisocitrate dehydratase: D1817_12190. Then: Isocitrate <=> cis-Aconitate + H2O (R01900, EC 4.2.1.3). Catalysed by aconitate hydratase A / 2-methylisocitrate dehydratase: D1817_12190. Alternatively: Citrate <=> Isocitrate (R01324, EC 4.2.1.3). Catalysed by aconitate hydratase A / 2-methylisocitrate dehydratase: D1817_12190.
3. Isocitrate => 2-Oxoglutarate. Isocitrate + NADP+ <=> Oxalosuccinate + NADPH + H+ (R01899, EC 1.1.1.42). Catalysed by isocitrate dehydrogenase: D1817_11995. Then: Oxalosuccinate <=> 2-Oxoglutarate + CO2 (R00268, EC 1.1.1.42). Catalysed by isocitrate dehydrogenase: D1817_11995. Alternatively: Isocitrate + NADP+ <=> 2-Oxoglutarate + CO2 + NADPH + H+ (R00267, EC 1.1.1.42). Catalysed by isocitrate dehydrogenase: D1817_11995.
4. 2-Oxoglutarate + Enzyme N6-(lipoyl)lysine => [Dihydrolipoyllysine-residue succinyltransferase] S-succinyldihydrolipoyllysine. 2-Oxoglutarate + Thiamin diphosphate <=> 3-Carboxy-1-hydroxypropyl-ThPP + CO2 (R00621, EC 1.2.4.2). Catalysed by 2-oxoglutarate dehydrogenase E1 component: D1817_02965. Then: 3-Carboxy-1-hydroxypropyl-ThPP + Enzyme N6-(lipoyl)lysine <=> [Dihydrolipoyllysine-residue succinyltransferase] S-succinyldihydrolipoyllysine + Thiamin diphosphate (R03316, EC 1.2.4.2). Catalysed by 2-oxoglutarate dehydrogenase E1 component: D1817_02965. Alternatively: 2-Oxoglutarate + Enzyme N6-(lipoyl)lysine <=> [Dihydrolipoyllysine-residue succinyltransferase] S-succinyldihydrolipoyllysine + CO2 (R01700, EC 1.2.4.2). Catalysed by 2-oxoglutarate dehydrogenase E1 component: D1817_02965.
5. [Dihydrolipoyllysine-residue succinyltransferase] S-succinyldihydrolipoyllysine <=> Succinyl-CoA + Enzyme N6-(dihydrolipoyl)lysine. Succinyl-CoA + Enzyme N6-(dihydrolipoyl)lysine <=> CoA + [Dihydrolipoyllysine-residue succinyltransferase] S-succinyldihydrolipoyllysine (R02570, EC 2.3.1.61). Catalysed by 2-oxoglutarate dehydrogenase E2 component (dihydrolipoamide succinyltransferase): D1817_02970, D1817_04540, D1817_06140.
6. Enzyme N6-(dihydrolipoyl)lysine <=> Enzyme N6-(lipoyl)lysine. Enzyme N6-(dihydrolipoyl)lysine + NAD+ <=> Enzyme N6-(lipoyl)lysine + NADH + H+ (R07618, EC 1.8.1.4). Catalysed by dihydrolipoyl dehydrogenase: lpdA (D1817_07970), lpdA (D1817_10055).
7. Succinyl-CoA <=> Succinate. ATP + Succinate + CoA <=> ADP + Orthophosphate + Succinyl-CoA (R00405, EC 6.2.1.5). Catalysed by succinyl-CoA synthetase alpha subunit: D1817_08860; succinyl-CoA synthetase beta subunit: D1817_13245.
8. Succinate <=> Fumarate. Quinone + Succinate <=> Hydroquinone + Fumarate (R02164, EC 1.3.5.1). Catalysed by succinate dehydrogenase flavoprotein subunit: D1817_00640; succinate dehydrogenase iron-sulfur subunit: D1817_00635; succinate dehydrogenase cytochrome b subunit: D1817_00645.
9. Fumarate <=> (S)-Malate. (S)-Malate <=> Fumarate + H2O (R01082, EC 4.2.1.2). Catalysed by fumarate hydratase, class II: fumC (D1817_08445).
10. (S)-Malate <=> Oxaloacetate. (S)-Malate + NAD+ <=> Oxaloacetate + NADH + H+ (R00342, EC 1.1.1.37). Catalysed by malate dehydrogenase: mdh (D1817_05120).

[Reaction sequence 2]
1. Pyruvate + Thiamin diphosphate => 2-(alpha-Hydroxyethyl)thiamine diphosphate. Pyruvate + Thiamin diphosphate <=> 2-(alpha-Hydroxyethyl)thiamine diphosphate + CO2 (R00014, EC 1.2.4.1). Catalysed by pyruvate dehydrogenase E1 component subunit alpha: pdhA (D1817_13950); pyruvate dehydrogenase E1 component subunit beta: D1817_03675.
2. 2-(alpha-Hydroxyethyl)thiamine diphosphate + Enzyme N6-(lipoyl)lysine <=> [Dihydrolipoyllysine-residue acetyltransferase] S-acetyldihydrolipoyllysine + Thiamin diphosphate (R03270, EC 1.2.4.1). Catalysed by pyruvate dehydrogenase E1 component subunit alpha: pdhA; pyruvate dehydrogenase E1 component subunit beta: D1817_03675.
3. [Dihydrolipoyllysine-residue acetyltransferase] S-acetyldihydrolipoyllysine <=> Acetyl-CoA + Enzyme N6-(dihydrolipoyl)lysine. Acetyl-CoA + Enzyme N6-(dihydrolipoyl)lysine <=> CoA + [Dihydrolipoyllysine-residue acetyltransferase] S-acetyldihydrolipoyllysine (R02569, EC 2.3.1.12). Catalysed by pyruvate dehydrogenase E2 component (dihydrolipoyllysine-residue acetyltransferase): D1817_13945.
  Alternative to steps 1-3: Pyruvate => Acetyl-CoA. Pyruvate + CoA + NAD+ <=> Acetyl-CoA + CO2 + NADH + H+ (R00209, EC 1.2.1.104). Catalysed by pyruvate dehydrogenase E1 component subunit alpha: pdhA; pyruvate dehydrogenase E1 component subunit beta: D1817_03675; dihydrolipoyl dehydrogenase: lpdA; pyruvate dehydrogenase E2 component (dihydrolipoyllysine-residue acetyltransferase): D1817_13945. Alternatively: 2 Reduced ferredoxin + Acetyl-CoA + CO2 + 2 H+ <=> 2 Oxidized ferredoxin + Pyruvate + CoA (R01196, EC 1.2.7.1). Catalysed by pyruvate-ferredoxin/flavodoxin oxidoreductase: D1817_10685. Alternatively: Pyruvate + CoA + Oxidized flavodoxin <=> Acetyl-CoA + CO2 + Reduced flavodoxin (R10866, EC 1.2.8.1). Catalysed by pyruvate-ferredoxin/flavodoxin oxidoreductase: D1817_10685.
4. Enzyme N6-(dihydrolipoyl)lysine <=> Enzyme N6-(lipoyl)lysine. Reaction R07618 (lpdA), as in step 6 of reaction sequence 1.

[Further reactions]
  Oxaloacetate => Phosphoenolpyruvate. ATP + Oxaloacetate <=> ADP + Phosphoenolpyruvate + CO2 (R00341, EC 4.1.1.49). Catalysed by phosphoenolpyruvate carboxykinase (ATP): pckA (D1817_00345).
  Pyruvate => Oxaloacetate. ATP + Pyruvate + HCO3- <=> ADP + Orthophosphate + Oxaloacetate (R00344, EC 6.4.1.1). Catalysed by pyruvate carboxylase subunit A: accC (D1817_10330).

This pathway is Citrate cycle (TCA cycle) - Flavobacteriaceae bacterium AU392.
KEGG pathway fbq00020
Class: Metabolism > Carbohydrate metabolism

[Modules complete in this genome]
  Citrate cycle, first carbon oxidation, oxaloacetate => 2-oxoglutarate (M00010)
  Citrate cycle, second carbon oxidation, 2-oxoglutarate => oxaloacetate (M00011)
  Gluconeogenesis, oxaloacetate => fructose-6P (M00003)
  Citrate cycle (TCA cycle, Krebs cycle) (M00009)
  Pyruvate oxidation, pyruvate => acetyl-CoA (M00307)
